Organism: Rhodovastum atsumiense. Proteins placed by automatic annotation (unreviewed entries).

Sub-pathway: (S)-dihydroorotate from bicarbonate
Step 1 of 3: carbamoyl-phosphate synthase (glutamine-hydrolyzing) (EC 6.3.5.5); glutaminase (EC 3.5.1.2). Genes: carA (F1189_23710, A0A5M6IMP6)
  hydrogencarbonate + L-glutamine + 2 ATP + H2O = carbamoyl phosphate + L-glutamate + 2 ADP + phosphate + 2 H(+) [RHEA:18633]
  L-glutamine + H2O = L-glutamate + NH4(+) [RHEA:15889]
Step 1 of 3: carbamoyl-phosphate synthase (glutamine-hydrolyzing) (EC 6.3.5.5); carbamoyl-phosphate synthase (ammonia) (EC 6.3.4.16). Genes: carB (F1189_23700, A0A5M6IMQ1)
  hydrogencarbonate + L-glutamine + 2 ATP + H2O = carbamoyl phosphate + L-glutamate + 2 ADP + phosphate + 2 H(+) [RHEA:18633]
  hydrogencarbonate + NH4(+) + 2 ATP = carbamoyl phosphate + 2 ADP + phosphate + 2 H(+) [RHEA:18029]
Step 2 of 3: aspartate carbamoyltransferase (EC 2.1.3.2). Genes: pyrB (F1189_00610, A0A5M6J247)
  carbamoyl phosphate + L-aspartate = N-carbamoyl-L-aspartate + phosphate + H(+) [RHEA:20013]

Sub-pathway: orotate from (S)-dihydroorotate (quinone route)
Step 1 of 1: dihydroorotate dehydrogenase (quinone) (EC 1.3.5.2). Genes: F1189_09310 (A0A5M6IVN1)
  (S)-dihydroorotate + a quinone = orotate + a quinol [RHEA:30187]

Sub-pathway: UMP from orotate
Step 1 of 2: orotate phosphoribosyltransferase (EC 2.4.2.10). Genes: pyrE (F1189_01405, A0A5M6J123)
  orotidine 5'-phosphate + diphosphate = orotate + 5-phospho-alpha-D-ribose 1-diphosphate [RHEA:10380]
Step 2 of 2: orotidine-5'-phosphate decarboxylase (EC 4.1.1.23). Genes: pyrF (F1189_19165, A0A5M6IQC0)
  orotidine 5'-phosphate + H(+) = UMP + CO2 [RHEA:11596]

Pathway: UMP biosynthesis via de novo pathway (pyrimidine metabolism) in Rhodovastum atsumiense.
